Organism: Georgenia subflava. Proteins placed by automatic annotation (unreviewed entries).

Sub-pathway: adenosylcobalamin from cob(II)yrinate a,c-diamide
Step 2 of 7: corrinoid adenosyltransferase (EC 2.5.1.17). Genes: GB881_02290 (A0A6N7EEU9), GB881_11390 (A0A6N7EKT1)
  2 cob(II)yrinate a,c diamide + reduced [electron-transfer flavoprotein] + 2 ATP = 2 adenosylcob(III)yrinate a,c-diamide + 2 triphosphate + oxidized [electron-transfer flavoprotein] + 3 H(+) [RHEA:11528]
  2 cob(II)alamin + reduced [electron-transfer flavoprotein] + 2 ATP = 2 adenosylcob(III)alamin + 2 triphosphate + oxidized [electron-transfer flavoprotein] + 3 H(+) [RHEA:28671]

Pathway: adenosylcobalamin biosynthesis (cofactor biosynthesis) in Georgenia subflava.
